Thiamine diphosphate biosynthesis in Kryptolebias marmoratus

Class: Cofactor biosynthesis. Proteins placed by automatic annotation (unreviewed entries).

Sub-pathway: thiamine diphosphate from thiamine
Step 1 of 1. Genes: ENSKMAG00000015988.1 (A0A3Q3BAF8)
  thiamine + UTP = thiamine diphosphate + UMP + H(+) [RHEA:79423]
